Pyruvate metabolism - Pseudonaja textilis (eastern brown snake)
KEGG pathway ptex00620
Organism: Pseudonaja textilis (eastern brown snake) (Eukaryotes > Animals > Reptiles > Squamata)
The steps and any description are KEGG's general ones. This genome's genes are matched to them by orthology.
Class: Metabolism > Carbohydrate metabolism

## Pyruvate oxidation, pyruvate => acetyl-CoA (module M00307, complete in this genome)
(1) Pyruvate + Thiamin diphosphate => 2-(alpha-Hydroxyethyl)thiamine diphosphate. Pyruvate + Thiamin diphosphate <=> 2-(alpha-Hydroxyethyl)thiamine diphosphate + CO2 (R00014, EC 1.2.4.1). Catalysed by pyruvate dehydrogenase E1 component subunit alpha: PDHA1 (113445158); pyruvate dehydrogenase E1 component subunit beta: PDHB (113450385).
(2) 2-(alpha-Hydroxyethyl)thiamine diphosphate + Enzyme N6-(lipoyl)lysine <=> [Dihydrolipoyllysine-residue acetyltransferase] S-acetyldihydrolipoyllysine + Thiamin diphosphate (R03270, EC 1.2.4.1). Catalysed by pyruvate dehydrogenase E1 component subunit alpha: PDHA1; pyruvate dehydrogenase E1 component subunit beta: PDHB.
(3) [Dihydrolipoyllysine-residue acetyltransferase] S-acetyldihydrolipoyllysine <=> Acetyl-CoA + Enzyme N6-(dihydrolipoyl)lysine. Acetyl-CoA + Enzyme N6-(dihydrolipoyl)lysine <=> CoA + [Dihydrolipoyllysine-residue acetyltransferase] S-acetyldihydrolipoyllysine (R02569, EC 2.3.1.12). Catalysed by pyruvate dehydrogenase E2 component (dihydrolipoyllysine-residue acetyltransferase): DLAT (113441900).
* Alternative to steps 1-3: Pyruvate => Acetyl-CoA. Pyruvate + CoA + NAD+ <=> Acetyl-CoA + CO2 + NADH + H+ (R00209, EC 1.2.1.104). Catalysed by pyruvate dehydrogenase E1 component subunit alpha: PDHA1; pyruvate dehydrogenase E1 component subunit beta: PDHB; dihydrolipoyl dehydrogenase: DLD (113436708); pyruvate dehydrogenase E2 component (dihydrolipoyllysine-residue acetyltransferase): DLAT.
(4) Enzyme N6-(dihydrolipoyl)lysine <=> Enzyme N6-(lipoyl)lysine. Enzyme N6-(dihydrolipoyl)lysine + NAD+ <=> Enzyme N6-(lipoyl)lysine + NADH + H+ (R07618, EC 1.8.1.4). Catalysed by dihydrolipoyl dehydrogenase: DLD.

## Further reactions
* (S)-Malate <=> Pyruvate + CO2. (S)-Malate + NADP+ <=> Pyruvate + CO2 + NADPH + H+ (R00216, EC 1.1.1.40). Catalysed by malate dehydrogenase (oxaloacetate-decarboxylating)(NADP+): ME3 (113440398), ME1 (113455414).
* Oxaloacetate <=> (S)-Malate. (S)-Malate + NAD+ <=> Oxaloacetate + NADH + H+ (R00342, EC 1.1.1.37). Catalysed by malate dehydrogenase: MDH1 (113444209); malate dehydrogenase: MDH2 (113441512).
* Phosphoenolpyruvate => Pyruvate. ATP + Pyruvate <=> ADP + Phosphoenolpyruvate (R00200, EC 2.7.1.40). Catalysed by pyruvate kinase: PKM (113442206).
* Acetyl phosphate => Acetate. Acetyl phosphate + H2O <=> Acetate + Orthophosphate (R00317, EC 3.6.1.7). Catalysed by acylphosphatase: ACYP2 (113433426), ACYP1 (113443550), 113446672.
* Acetyl-CoA => Acetate. Acetyl-CoA + H2O <=> CoA + Acetate (R00227, EC 3.1.2.1). Catalysed by acetyl-CoA hydrolase: ACOT12 (113448049).
* Acetate <=> Acetyl adenylate. ATP + Acetate <=> Diphosphate + Acetyl adenylate (R00316, EC 6.2.1.1). Catalysed by acetyl-CoA synthetase: ACSS1 (113433406), ACSS2 (113434468), 113443438.
* Acetyl adenylate <=> Acetyl-CoA. Acetyl adenylate + CoA <=> AMP + Acetyl-CoA (R00236, EC 6.2.1.1). Catalysed by acetyl-CoA synthetase: ACSS1, ACSS2, 113443438.
* Acetyl-CoA => Acetoacetyl-CoA. 2 Acetyl-CoA <=> CoA + Acetoacetyl-CoA (R00238, EC 2.3.1.9). Catalysed by acetyl-CoA C-acetyltransferase: ACAT2 (113439283), ACAT1 (113449889).
* (S)-Malate <=> Pyruvate. (S)-Malate + NAD+ <=> Pyruvate + CO2 + NADH + H+ (R00214, EC 1.1.1.38). Catalysed by malate dehydrogenase (oxaloacetate-decarboxylating): ME2 (113445681).
* Pyruvate => Oxaloacetate. ATP + Pyruvate + HCO3- <=> ADP + Orthophosphate + Oxaloacetate (R00344, EC 6.4.1.1). Catalysed by pyruvate carboxylase: PC (113447509).
* Acetyl-CoA => Malonyl-CoA. ATP + Acetyl-CoA + HCO3- <=> ADP + Orthophosphate + Malonyl-CoA (R00742, EC 6.4.1.2). Catalysed by acetyl-CoA carboxylase / biotin carboxylase 2: ACACB (113448653); acetyl-CoA carboxylase / biotin carboxylase 1: ACACA (113442592).
* (R)-Lactate => Pyruvate. (R)-Lactate + 2 Ferricytochrome c <=> Pyruvate + 2 Ferrocytochrome c + 2 H+ (R00197, EC 1.1.2.4). Catalysed by D-lactate dehydrogenase (cytochrome): LDHD (113445284).
* Phosphoenolpyruvate => Pyruvate. Nucleoside triphosphate + Pyruvate <=> NDP + Phosphoenolpyruvate (R02320, EC 2.7.1.40). Catalysed by pyruvate kinase: PKM.
* Oxaloacetate <=> Phosphoenolpyruvate. GTP + Oxaloacetate <=> GDP + Phosphoenolpyruvate + CO2 (R00431, EC 4.1.1.32). Catalysed by phosphoenolpyruvate carboxykinase (GTP): PCK1 (113434223), PCK2 (113448778).
* Oxaloacetate <=> Phosphoenolpyruvate. ITP + Oxaloacetate <=> IDP + Phosphoenolpyruvate + CO2 (R00726, EC 4.1.1.32). Catalysed by phosphoenolpyruvate carboxykinase (GTP): PCK1, PCK2.
* (S)-Malate <=> Fumarate. (S)-Malate <=> Fumarate + H2O (R01082, EC 4.2.1.2). Catalysed by fumarate hydratase, class II: FH (113450506).
* (S)-Lactate <=> Pyruvate. (S)-Lactate + NAD+ <=> Pyruvate + NADH + H+ (R00703, EC 1.1.1.27). Catalysed by L-lactate dehydrogenase: 113440255, LDHB (113441663).
* Ethanol <=> Acetaldehyde. Ethanol + NADP+ <=> Acetaldehyde + NADPH + H+ (R00746, EC 1.1.1.2). Catalysed by alcohol dehydrogenase (NADP+): AKR1A1 (113440605).
* Acetaldehyde <=> Acetate. Acetaldehyde + NAD+ + H2O <=> Acetate + NADH + H+ (R00710, EC 1.2.1.3). Catalysed by aldehyde dehydrogenase (NAD+): ALDH16A1 (113443752), ALDH2 (113448707), ALDH3A2 (113453339); aldehyde dehydrogenase family 9 member A1: ALDH9A1 (113448144); aldehyde dehydrogenase family 7 member A1: ALDH7A1 (113449468).
* Ethanol <=> Acetaldehyde. Ethanol + NAD+ <=> Acetaldehyde + NADH + H+ (R00754, EC 1.1.1.1). Catalysed by S-(hydroxymethyl)glutathione dehydrogenase / alcohol dehydrogenase: 113434838; alcohol dehydrogenase 1/7: 113434835.
* (R)-S-Lactoylglutathione => (R)-Lactate. (R)-S-Lactoylglutathione + H2O <=> Glutathione + (R)-Lactate (R01736, EC 3.1.2.6). Catalysed by hydroxyacylglutathione hydrolase: HAGH (113438643).
* (R)-Lactaldehyde <=> Methylglyoxal. (R)-Lactaldehyde + NAD+ <=> Methylglyoxal + NADH + H+ (R02527, EC 1.1.1.79). Catalysed by glyoxylate/hydroxypyruvate reductase: GRHPR (113444146).
* (R)-S-Lactoylglutathione <=> Methylglyoxal. (R)-S-Lactoylglutathione <=> Glutathione + Methylglyoxal (R02530, EC 4.4.1.5). Catalysed by lactoylglutathione lyase: GLO1 (113433180).

## Modules complete in this genome
* Pyruvate oxidation, pyruvate => acetyl-CoA (M00307)
